Glycerophospholipid metabolism - Shewanella glacialimarina
KEGG pathway sgla00564
Organism: Shewanella glacialimarina (Prokaryotes > Bacteria > other Gammaproteobacteria > Shewanella)
Derived from the reference map by orthology, which does not show that the pathway is active here.
Class: Metabolism > Lipid metabolism

[Phosphatidylethanolamine (PE) biosynthesis, PA => PS => PE (module M00093, complete in this genome)]
1. Phosphatidate => CDP-diacylglycerol. CTP + Phosphatidate <=> Diphosphate + CDP-diacylglycerol (R01799, EC 2.7.7.41). Catalysed by phosphatidate cytidylyltransferase: FJ709_12030.
2. CDP-diacylglycerol => Phosphatidylserine. CDP-diacylglycerol + L-Serine <=> CMP + Phosphatidylserine (R01800, EC 2.7.8.8). Catalysed by CDP-diacylglycerol---serine O-phosphatidyltransferase: pssA (FJ709_09770).
3. Phosphatidylserine => Phosphatidylethanolamine. Phosphatidylserine <=> Phosphatidylethanolamine + CO2 (R02055, EC 4.1.1.65). Catalysed by phosphatidylserine decarboxylase: psd (FJ709_16540).

[Further reactions]
- 1,2-Diacyl-sn-glycerol => Phosphatidate. ATP + 1,2-Diacyl-sn-glycerol <=> ADP + Phosphatidate (R02240, EC 2.7.1.107). Catalysed by diacylglycerol kinase (ATP): FJ709_11430.
- Phosphatidylcholine => 1-Acyl-sn-glycero-3-phosphocholine. Phosphatidylcholine + H2O <=> 1-Acyl-sn-glycero-3-phosphocholine + Fatty acid (R01315, EC 3.1.1.4). Catalysed by phospholipase A1/A2: FJ709_03415.
- Phosphatidylcholine => 2-Acyl-sn-glycero-3-phosphocholine. Phosphatidylcholine + H2O <=> 2-Acyl-sn-glycero-3-phosphocholine + Fatty acid (R01316, EC 3.1.1.32). Catalysed by phospholipase A1/A2: FJ709_03415.
- sn-Glycero-3-phosphocholine => sn-Glycerol 3-phosphate + Choline. sn-Glycero-3-phosphocholine + H2O <=> Choline + sn-Glycerol 3-phosphate (R01030, EC 3.1.4.46). Catalysed by glycerophosphoryl diester phosphodiesterase: FJ709_16550, FJ709_02300.
- sn-Glycerol 3-phosphate <=> Glycerone phosphate. sn-Glycerol 3-phosphate + NAD+ <=> Glycerone phosphate + NADH + H+ (R00842, EC 1.1.1.94). Catalysed by glycerol-3-phosphate dehydrogenase (NAD(P)+): gpsA (FJ709_19235).
- 1-Acyl-sn-glycerol 3-phosphate => Phosphatidate. Phosphatidate + CoA <=> 1-Acyl-sn-glycerol 3-phosphate + Acyl-CoA (R02241, EC 2.3.1.51). Catalysed by 1-acyl-sn-glycerol-3-phosphate acyltransferase: FJ709_02555.
- sn-Glycerol 3-phosphate <=> Glycerone phosphate. sn-Glycerol 3-phosphate + NADP+ <=> Glycerone phosphate + NADPH + H+ (R00844, EC 1.1.1.94). Catalysed by glycerol-3-phosphate dehydrogenase (NAD(P)+): gpsA.
- sn-Glycerol 3-phosphate => 1-Acyl-sn-glycerol 3-phosphate. sn-Glycerol 3-phosphate + Acyl-CoA <=> 1-Acyl-sn-glycerol 3-phosphate + CoA (R00851, EC 2.3.1.15). Catalysed by glycerol-3-phosphate O-acyltransferase: plsB (FJ709_18380).
- sn-Glycerol 3-phosphate => CDP-glycerol. CTP + sn-Glycerol 3-phosphate <=> Diphosphate + CDP-glycerol (R00856, EC 2.7.7.39). Catalysed by glycerol-3-phosphate cytidylyltransferase: FJ709_06265.
- sn-Glycerol 3-phosphate => 1-Acyl-sn-glycerol 3-phosphate. Acyl phosphate + sn-Glycerol 3-phosphate <=> 1-Acyl-sn-glycerol 3-phosphate + Orthophosphate (R12241, EC 2.3.1.275). Catalysed by acyl phosphate:glycerol-3-phosphate acyltransferase: plsY (FJ709_14570).
- Phosphatidylserine => 2-Acyl-sn-glycero-3-phosphoserine. Phosphatidylserine + H2O <=> 2-Acyl-sn-glycero-3-phosphoserine + Fatty acid (R04034, EC 3.1.1.32). Catalysed by phospholipase A1/A2: FJ709_03415.
- Phosphatidylethanolamine => 1-Acyl-sn-glycero-3-phosphoethanolamine. Phosphatidylethanolamine + H2O <=> 1-Acyl-sn-glycero-3-phosphoethanolamine + Fatty acid (R02053, EC 3.1.1.4). Catalysed by phospholipase A1/A2: FJ709_03415.
- sn-Glycero-3-phosphoethanolamine => Ethanolamine + sn-Glycerol 3-phosphate. sn-Glycero-3-phosphoethanolamine + H2O <=> Ethanolamine + sn-Glycerol 3-phosphate (R01470, EC 3.1.4.46). Catalysed by glycerophosphoryl diester phosphodiesterase: FJ709_16550, FJ709_02300.
- Phosphatidylethanolamine => 2-Acyl-sn-glycero-3-phosphoethanolamine. Phosphatidylethanolamine + H2O <=> 2-Acyl-sn-glycero-3-phosphoethanolamine + Fatty acid (R02054, EC 3.1.1.32). Catalysed by phospholipase A1/A2: FJ709_03415.
- CDP-diacylglycerol => Phosphatidylglycerophosphate. CDP-diacylglycerol + sn-Glycerol 3-phosphate <=> CMP + Phosphatidylglycerophosphate (R01801, EC 2.7.8.5). Catalysed by CDP-diacylglycerol---glycerol-3-phosphate 3-phosphatidyltransferase: pgsA (FJ709_05940).
- Phosphatidylglycerophosphate => Phosphatidylglycerol. Phosphatidylglycerophosphate + H2O <=> Phosphatidylglycerol + Orthophosphate (R02029, EC 3.1.3.27). Catalysed by phosphatidylglycerophosphatase A: FJ709_14115.

[Other genes on the map]
- FJ709_00225: alpha/beta fold hydrolase [K01048; EC 3.1.1.5]

[Compounds on the reference map, across all species]
Acyl-CoA; L-Serine; Acetaldehyde; sn-Glycerol 3-phosphate; Glycerone phosphate; Choline; Phosphatidylcholine; Ethanolamine; CDP-diacylglycerol; CDP-choline; Phosphatidylglycerol; Ethanolamine phosphate; Phosphatidylethanolamine; Phosphatidate; CDP-glycerol; CDP-ethanolamine; Choline phosphate; sn-Glycerol 1-phosphate; 1,2-Diacyl-sn-glycerol; sn-Glycero-3-phosphocholine; 1-Acyl-sn-glycerol 3-phosphate; 1-Phosphatidyl-D-myo-inositol; N-Methylethanolamine phosphate; sn-Glycero-3-phosphoethanolamine; Phosphatidyl-N-methylethanolamine; Acetylcholine; Phosphatidylserine; Acylglycerone phosphate; 1-Acylglycerophosphoinositol; L-Serine-phosphoethanolamine; Phosphatidylglycerophosphate; 2-Acyl-sn-glycerol 3-phosphate; 1-Acyl-sn-glycero-3-phosphocholine; 2-Acyl-sn-glycero-3-phosphocholine; Phosphatidyl-N-dimethylethanolamine; 1-Acyl-sn-glycero-3-phosphoethanolamine; 3-(O-Geranylgeranyl)-sn-glycerol 1-phosphate; 2,3-Bis-(O-geranylgeranyl)-sn-glycerol 1-phosphate; 2-Acyl-sn-glycero-3-phosphoethanolamine; 2-Acyl-sn-glycero-3-phosphoserine; Aminoacyl-phosphatidylglycerol; Cardiolipin; Triethanolamine; Diethanolamine; Phosphodimethylethanolamine; CDP-2,3-bis-(O-geranylgeranyl)-sn-glycerol; 1-Acyl-sn-glycero-3-phosphoserine; 1-Acyl-sn-glycero-3-phosphoglycerol; Monolysocardiolipin; Diacylglycerylhomoserine; Diacylglyceryl-N,N,N-trimethylhomoserine; 2,3-Bis-(O-geranylgeranyl)-sn-glycero-1-phospho-L-serine; 2,3-Bis-(O-phytanyl)-sn-glycerol 1-phosphate; Heptaprenylglyceryl phosphate; Heptaprenylglycerol; Diacetylheptaprenylglycerol

[Modules complete in this genome]
- Phosphatidylethanolamine (PE) biosynthesis, PA => PS => PE (M00093)

[Related pathways]
- Glycolysis / Gluconeogenesis; Glycine, serine and threonine metabolism; Glycerolipid metabolism; Inositol phosphate metabolism; Ether lipid metabolism; Pyruvate metabolism
